RNA biosynthesis > RNA polymerase II-dependent transcription > transcription co-activation > TAF module shared with SAGA/TFIId complexes
Oryza alta, MapMan bin assignment (PLAZA 5.0)

Identifier: 15.3.4.1
Parent bin: RNA biosynthesis > RNA polymerase II-dependent transcription > transcription co-activation
Child terms with annotated genes: RNA biosynthesis > RNA polymerase II-dependent transcription > transcription co-activation > TAF module shared with SAGA/TFIId complexes > component TAF5 (4); RNA biosynthesis > RNA polymerase II-dependent transcription > transcription co-activation > TAF module shared with SAGA/TFIId complexes > component TAF6 (2); RNA biosynthesis > RNA polymerase II-dependent transcription > transcription co-activation > TAF module shared with SAGA/TFIId complexes > component TAF9 (5); RNA biosynthesis > RNA polymerase II-dependent transcription > transcription co-activation > TAF module shared with SAGA/TFIId complexes > component TAF10 (2); RNA biosynthesis > RNA polymerase II-dependent transcription > transcription co-activation > TAF module shared with SAGA/TFIId complexes > component TAF12 (4)

RNA biosynthesis > RNA polymerase II-dependent transcription > transcription co-activation > TAF module shared with SAGA/TFIId complexes > component TAF5 (4):
- GWHGAZTO039851
- GWHGAZTO088616
- GWHGAZTO090194
- GWHGAZTO090195

RNA biosynthesis > RNA polymerase II-dependent transcription > transcription co-activation > TAF module shared with SAGA/TFIId complexes > component TAF6 (2):
- GWHGAZTO002983
- GWHGAZTO055401

RNA biosynthesis > RNA polymerase II-dependent transcription > transcription co-activation > TAF module shared with SAGA/TFIId complexes > component TAF9 (5):
GWHGAZTO024559 GWHGAZTO024561 GWHGAZTO044998 GWHGAZTO062149 GWHGAZTO074666

RNA biosynthesis > RNA polymerase II-dependent transcription > transcription co-activation > TAF module shared with SAGA/TFIId complexes > component TAF10 (2):
- GWHGAZTO051482
- GWHGAZTO097911

RNA biosynthesis > RNA polymerase II-dependent transcription > transcription co-activation > TAF module shared with SAGA/TFIId complexes > component TAF12 (4):
GWHGAZTO058256, GWHGAZTO058376, GWHGAZTO005954, GWHGAZTO006068
